Carbohydrate-active enzymes of one genome, by CAZy family (locus or protein name [GenBank protein]).
Glycoside Hydrolases (GH) in 1 proteins; GlycosylTransferases (GT) in 1 proteins

GH24
  lysozyme [UTU09470.1]
GTnc
  ORF [UTU09469.1]

Name of this entry: Caulobacter phage BL47.